# Selenocompound metabolism - Propionimicrobium sp. PCR01-08-3
KEGG pathway prop00450
Organism: Propionimicrobium sp. PCR01-08-3 (Prokaryotes > Bacteria > Actinomycetota > Propionimicrobium)
Derived from the reference map by orthology, which does not show that the pathway is active here.
Class: Metabolism > Metabolism of other amino acids

Reactions
- L-Selenocysteine => L-Alanine + Hydrogen selenide. L-Selenocysteine + Reduced acceptor <=> Hydrogen selenide + L-Alanine + Acceptor (R03599, EC 4.4.1.16). Catalysed by cysteine desulfurase / selenocysteine lyase: QQ658_08690.
- L-Selenocysteine => L-Selenocystathionine. O-Phosphorylhomoserine + L-Selenocysteine <=> L-Selenocystathionine + Orthophosphate (R04944, EC 2.5.1.48). Catalysed by cystathionine gamma-synthase: metB (QQ658_00385).
- L-Selenocystathionine => Selenohomocysteine. L-Selenocystathionine + H2O <=> Selenohomocysteine + Ammonia + Pyruvate (R04941, EC 4.4.1.13). Catalysed by cysteine-S-conjugate beta-lyase: QQ658_12560.
- Selenohomocysteine => L-Selenomethionine. Selenohomocysteine + 5-Methyltetrahydropteroyltri-L-glutamate <=> L-Selenomethionine + Tetrahydropteroyltri-L-glutamate (R09365, EC 2.1.1.13). Catalysed by 5-methyltetrahydrofolate--homocysteine methyltransferase: metH (QQ658_06125).
- L-Selenomethionine => Selenomethionyl-tRNA(Met). ATP + L-Selenomethionine + tRNA(Met) <=> AMP + Diphosphate + Selenomethionyl-tRNA(Met) (R04773, EC 6.1.1.10). Catalysed by methionyl-tRNA synthetase: metG (QQ658_02720).
- L-Selenocysteine => L-Selenocystathionine. O-Succinyl-L-homoserine + L-Selenocysteine <=> L-Selenocystathionine + Succinate (R04946, EC 2.5.1.48). Catalysed by cystathionine gamma-synthase: metB.
- Selenite => Hydrogen selenide. Hydrogen selenide + 3 NADP+ + 3 H2O <=> Selenite + 3 NADPH + 5 H+ (R03596, EC 1.8.1.9). Catalysed by thioredoxin reductase (NADPH): trxB (QQ658_03410), trxB (QQ658_14055).
- Methylselenic acid => Methaneselenol. 2 NADPH + 2 H+ + Methylselenic acid <=> 2 NADP+ + 2 H2O + Methaneselenol (R09372, EC 1.8.1.9). Catalysed by thioredoxin reductase (NADPH): trxB.

Compounds on the reference map, across all species
Protein; L-Alanine; Hydrogen selenide; Dimethyl selenide; Selenophosphoric acid; L-Selenomethionine; Selenomethionyl-tRNA(Met); Selenite; Adenylyl selenate; L-Selenocysteine; Se-Methyl-L-selenocysteine; Se-Methylselenomethionine; gamma-Glutamyl-Se-methylselenocysteine; Selenate; Selenohomocysteine; L-Selenocystathionine; Methaneselenol; L-Seryl-tRNA(Sec); L-Selenocysteinyl-tRNA(Sec); O-Phosphoseryl-tRNA(Sec); Selenodiglutathione; Glutathioselenol; Trimethylselenonium; 1-Methylseleno-N-acetyl-D-galactosamine; Methylselenic acid; Methylselenopyruvate; Methylselenocysteine Se-oxide
